A KEGG organism pathway
Organism: Helicobacter bizzozeronii (Prokaryotes > Bacteria > Campylobacterota > Helicobacter)
Derived from the reference map by orthology, which does not show that the pathway is active here.

Genes:
HBZC1_04730: transcription-repair coupling factor [K03723; EC 5.6.2.4]
HBZC1_06920: excinuclease ABC subunit A [K03701]
HBZC1_03990: excinuclease ABC subunit B [K03702]
HBZC1_16150: excinuclease ABC subunit C [K03703]
HBZC1_13720: ATP-dependent DNA helicase UvrD/PcrA [K03657; EC 5.6.2.4]
HBZC1_15230: ATP-dependent DNA helicase UvrD/PcrA/Rep, epsilon proteobacterial type 1 [K03657; EC 5.6.2.4]
HBZC1_14470: DNA ligase [K01972; EC 6.5.1.2]

Name of this pathway: Nucleotide excision repair - Helicobacter bizzozeronii
KEGG pathway hbi03420
Class: Genetic Information Processing > Replication and repair

Nucleotide excision repair (NER) is a mechanism to recognize and repair bulky DNA damage caused by compounds, environmental carcinogens, and exposure to UV-light. In humans hereditary defects in the NER pathway are linked to at least three diseases: xeroderma pigmentosum (XP), Cockayne syndrome (CS), and trichothiodystrophy (TTD). The repair of damaged DNA involves at least 30 polypeptides within two different sub-pathways of NER known as transcription-coupled repair (TCR-NER) and global genome repair (GGR-NER). TCR refers to the expedited repair of lesions located in the actively transcribed strand of genes by RNA polymerase II (RNAP II). In GGR-NER the first step of damage recognition involves XPC-hHR23B complex together with XPE complex (in prokaryotes, uvrAB complex). The following steps of GGR-NER and TCR-NER are similar.
